# D-Amino acid metabolism - Lactobacillus helsingborgensis
KEGG pathway lhs00470
Organism: Lactobacillus helsingborgensis (Prokaryotes > Bacteria > Bacilli > Lactobacillus)
Projected from a reference pathway through KEGG orthologs, so not all of it need apply to this organism.
Class: Metabolism > Metabolism of other amino acids

[Reactions]
* L-Alanine <=> D-Alanine (R00401, EC 5.1.1.1). Catalysed by alanine racemase: alr (DLD54_06880).
* D-Alanine => D-Alanyl-D-alanine. ATP + 2 D-Alanine <=> ADP + Orthophosphate + D-Alanyl-D-alanine (R01150, EC 6.3.2.4). Catalysed by D-alanine-D-alanine ligase: DLD54_00970.
* D-Alanine => O-D-Alanyl-poly(ribitol phosphate). ATP + D-Alanine + Poly(ribitol phosphate) <=> AMP + Diphosphate + O-D-Alanyl-poly(ribitol phosphate) (R02718, EC 6.1.1.13). Catalysed by D-alanine--poly(phosphoribitol) ligase subunit 1: dltA (DLD54_08590); D-alanine--poly(phosphoribitol) ligase subunit 2: DLD54_08580.
* L-Aspartate <=> D-Aspartate (R00491, EC 5.1.1.13). Catalysed by aspartate racemase: DLD54_01475.
* D-Glutamate => UDP-N-acetylmuramoyl-L-alanyl-D-glutamate. ATP + UDP-N-acetylmuramoyl-L-alanine + D-Glutamate <=> ADP + Orthophosphate + UDP-N-acetylmuramoyl-L-alanyl-D-glutamate (R02783, EC 6.3.2.9). Catalysed by UDP-N-acetylmuramoylalanine--D-glutamate ligase: DLD54_03915.
* L-Glutamate <=> D-Glutamate (R00260, EC 5.1.1.3). Catalysed by glutamate racemase: murI (DLD54_02200).
* LL-2,6-Diaminoheptanedioate <=> meso-2,6-Diaminoheptanedioate (R02735, EC 5.1.1.7). Catalysed by diaminopimelate epimerase: DLD54_08410.
* meso-2,6-Diaminoheptanedioate => L-Lysine. meso-2,6-Diaminoheptanedioate <=> L-Lysine + CO2 (R00451, EC 4.1.1.20). Catalysed by diaminopimelate decarboxylase: lysA (DLD54_08400).

[Compounds on the reference map, across all species]
Pyruvate; L-Glutamate; 2-Oxoglutarate; Oxaloacetate; Glycine; L-Alanine; L-Lysine; L-Aspartate; L-Arginine; L-Glutamine; L-Serine; L-Methionine; L-Ornithine; L-Phenylalanine; Acetaldehyde; L-Cysteine; D-Alanine; Putrescine; L-Histidine; L-Proline; Phenylpyruvate; L-Threonine; D-Glutamate; D-Aspartate; 5-Aminopentanoate; 2,5-Dioxopentanoate; D-Ornithine; N-Acetyl-L-glutamate; LL-2,6-Diaminoheptanedioate; meso-2,6-Diaminoheptanedioate; UDP-N-acetylmuramoyl-L-alanyl-D-glutamate; D-Lysine; D-Serine; D-Proline; D-Arginine; D-Cysteine; D-Glutamine; D-Threonine; D-Methionine; D-Alanyl-D-alanine; 5-Amino-2-oxopentanoic acid; Hydroxyproline; 4-Methylthio-2-oxobutanoic acid; Bacitracin; Cadaverine; D-Lombricine; 5-Oxo-D-proline; D-Phenylalanine; N-Phospho-D-lombricine; 6-Amino-2-oxohexanoate; 2-Amino-4-oxopentanoic acid; cis-4-Hydroxy-D-proline; 1-Pyrroline-2-carboxylate; 5-Guanidino-2-oxopentanoate; 5-D-Glutamyl-D-glutamyl-peptide; (2R,4S)-2,4-Diaminopentanoate; O-D-Alanyl-poly(ribitol phosphate); 1-Pyrroline-4-hydroxy-2-carboxylate; D-Alanyl-alanyl-poly(glycerolphosphate); (2R,5S)-2,5-Diaminohexanoate; N-Acetyl-D-phenylalanine; 2-Amino-5-oxohexanoate; Linatine; 2-Oxo-4-hydroxy-5-aminovalerate; Pyrrole-2-carboxylate; D-Histidine; Staphylopine; (2S)-2-Amino-4-{[(1R)-1-carboxy-2-(1H-imidazol-4-yl)ethyl]amino}butanoate; N-Acetyl-D-glutamate

[Related pathways]
* Glycolysis / Gluconeogenesis; Alanine, aspartate and glutamate metabolism; Glycine, serine and threonine metabolism; Cysteine and methionine metabolism; Lysine biosynthesis; Lysine degradation; Arginine and proline metabolism; Peptidoglycan biosynthesis; Pyruvate metabolism
